Organism: Homo sapiens

Components:
- GPM6A (Neuronal membrane glycoprotein M6-a, UniProt P51674)
- STX1B (Syntaxin-1B, UniProt P61266)
- GPM6B (Neuronal membrane glycoprotein M6-b, UniProt Q13491)

hu.MAP: huMAP3_05840.1
Evidence: machine learning method evidence used in automatic assertion (ECO:0008004)

Complex: Predicted complex GPM6A-GPM6B-STX1B
Complex Portal accession: CPX-21533